One subsystem of EMBL GEMs Lysinimicrobium soli NBRC 109394, a genome-scale metabolic model of Lysinimicrobium soli NBRC 109394: 15 reactions and 9 genes.
The model file names no subsystems; reactions are grouped by the subsystem or pathway that their identifiers have in BiGG, VMH, KEGG or MetaCyc, so a group may be only a fragment of its pathway.

reaction | equation | compartment | EC | gene rule | PMID
Folate reductase | NADPH + Folate => 7,8-Dihydrofolate + NADP+ | cytosol | 1.5.1.3 | WP_062465036.1 | -
Glycolaldehyde dehydrogenase | Glycolaldehyde + H2O + NAD+ => Glycolate + 2 H+ + NADH | cytosol | 1.2.1.21 | - | -
2-amino-4-hydroxy-6-hydroxymethyldihydropteridine diphosphokinase | ATP + 2 Amino 4 hydroxy 6 hydroxymethyl 7 8 dihydropteridine => AMP + H+ + 2 Amino 4 hydroxy 6 hydroxymethyl 7 8 dihydropteridine diphosphate | cytosol | - | WP_082104321.1 | -
Dihydropteroate synthase | 4-Aminobenzoate + 2 Amino 4 hydroxy 6 hydroxymethyl 7 8 dihydropteridine diphosphate => Dihydropteroate + Diphosphate | cytosol | 2.5.1.15 | WP_062462124.1 or WP_082104321.1 | -
Aminomethyltransferase | 5-Formyltetrahydrofolate + H+ => H2O + 5,10-Methenyltetrahydrofolate | cytosol | 2.1.2.10 | WP_062461936.1 or WP_062465357.1 | -
Methenyltetrahydrofolate cyclohydrolase | H2O + 5,10-Methenyltetrahydrofolate <=> 10-Formyltetrahydrofolate + H+ | cytosol | 3.5.4.9 | WP_062463294.1 | -
Formyltetrahydrofolate deformylase | 10-Formyltetrahydrofolate + H2O => Formate + H+ + 5,6,7,8-Tetrahydrofolate | cytosol | 3.5.1.10 | WP_062463285.1 | -
Glycine Cleavage System | Glycine + NAD+ + 5,6,7,8-Tetrahydrofolate => CO2 + 5,10-Methylenetetrahydrofolate + NADH + Ammonium | cytosol | 2.1.2.10 | WP_062465356.1 | -
Methylenetetrahydrofolate dehydrogenase (NADP) | 5,10-Methylenetetrahydrofolate + NADP+ <=> 5,10-Methenyltetrahydrofolate + NADPH | cytosol | 1.5.1.5 | WP_062463294.1 | -
Tetrahydrofolate aminomethyltransferase | H2O + 5,10-Methenyltetrahydrofolate => 5-Formyltetrahydrofolate + H+ | cytosol | 2.1.2.10 | - | -
5 formethyltetrahydrofolate cyclo ligase | 5-Formyltetrahydrofolate + ATP => ADP + 5,10-Methenyltetrahydrofolate + Phosphate | cytosol | 6.3.3.2 | WP_062461936.1 | -
Methylenetetrahydrofolate dehydrogenase  NAD | 5,10-Methylenetetrahydrofolate + NAD+ => 5,10-Methenyltetrahydrofolate + NADH | cytosol | 1.5.1.15 | WP_062463294.1 | -
5,10-methylenetetrahydrofolate reductase (NADH) | 2 H+ + 5,10-Methylenetetrahydrofolate + NADH => 5-Methyltetrahydrofolate + NAD+ | cytosol | 1.5.1.20 | WP_062465353.1 | -
5,10-methylenetetrahydrofolate reductase (NADH) | H+ + 5,10-Methylenetetrahydrofolate + NADH => 5-Methyltetrahydrofolate + NAD+ | cytosol | 1.5.1.20 | WP_062465353.1 | -
5 10 methylenetetrahydrofolatereductase  NADPH | 2 H+ + 5,10-Methylenetetrahydrofolate + NADPH => 5-Methyltetrahydrofolate + NADP+ | cytosol | 1.5.1.20 | WP_062465353.1 | -

Subsystem: Folate Metabolism